Organism: Punica granatum
Source: MapMan bin assignment (PLAZA 5.0)

Genes assigned to this bin (2):
- PGR042G1387
- PGR102G1428

MapMan bin: Secondary metabolism > terpenoids > carotenoid biosynthesis > carotenes > phytoene synthase (PSY)
Identifier: 9.1.6.1.1
Parent bin: Secondary metabolism > terpenoids > carotenoid biosynthesis > carotenes
